Carbohydrate-active enzymes of one genome, by CAZy family (locus or protein name [GenBank protein]).
Glycoside Hydrolases (GH) in 89 proteins; GlycosylTransferases (GT) in 49 proteins; Polysaccharide Lyases (PL) in 7 proteins; Carbohydrate Esterases (CE) in 7 proteins; Auxiliary Activitys (AA) in 1 proteins; Carbohydrate-Binding Modules (CBM) in 20 proteins

GH1
  I6F39_21015 [QPQ09919.1]
  I6F39_19300 [QPQ09603.1]
  I6F39_05980 [QPQ12274.1]
  I6F39_12425 [QPQ13447.1]
  I6F39_06065 [QPQ12291.1]
  I6F39_04545 [QPQ12006.1]
  I6F39_09020 (AscB) [QPQ12827.1]
  I6F39_05075 [QPQ12103.1]
  I6F39_07365 [QPQ12523.1]
GH2
  I6F39_03155 (EbgA) [QPQ11749.1]
  I6F39_13225 [QPQ13593.1]
GH3
  I6F39_16360 [QPQ09058.1]
  I6F39_17165 (NagZ) [QPQ09211.1]
  I6F39_09060 (BglX) [QPQ12835.1]
  I6F39_10905 [QPQ13170.1]
GH4
  I6F39_18060 [QPQ09370.1]
  I6F39_16500 [QPQ09085.1]
  I6F39_00100 [QPQ11178.1]
  I6F39_09860 [QPQ12985.1]
  I6F39_06545 [QPQ12375.1]
  I6F39_00460 [QPQ11244.1]
  I6F39_24995 [QPQ10647.1]
GH5+CBM35
  I6F39_05975 [QPQ13802.1]
GH8
  I6F39_01125 [QPQ11371.1]
  I6F39_01175 (BcsZ) [QPQ11381.1]
GH13
  I6F39_14150 (TreY) [QPQ08654.1]
  I6F39_00905 [QPQ11329.1]
  I6F39_12000 [QPQ13869.1]
  I6F39_12030 [QPQ13376.1]
  I6F39_10210 (AmyA) [QPQ13047.1]
  I6F39_24985 (TreC) [QPQ10645.1]
GH18
  I6F39_16665 [QPQ09117.1]
GH18+CBM5
  I6F39_23760 [QPQ10428.1]
GH19
  I6F39_07975 [QPQ12630.1]
GH19+CBM73
  I6F39_22775 [QPQ10240.1]
GH23
  I6F39_06930 (MltF) [QPQ12441.1]
  I6F39_23910 (SltY) [QPQ10456.1]
  I6F39_04160 (MltC) [QPQ13785.1]
  I6F39_10885 (EmtA) [QPQ13166.1]
  I6F39_25895 [QPQ10822.1]
GH23+CBM50+CBM50
  I6F39_22640 (MltD) [QPQ10221.1]
GH24
  I6F39_16855 [QPQ09151.1]
  I6F39_01235 [QPQ11392.1]
GH28
  I6F39_21115 [QPQ09938.1]
  I6F39_07345 [QPQ12519.1]
GH31
  I6F39_19225 [QPQ09589.1]
  I6F39_00410 (YicI) [QPQ11234.1]
GH32
  I6F39_21000 [QPQ09916.1]
  I6F39_05010 [QPQ12093.1]
GH36
  I6F39_27295 [QPQ11065.1]
  I6F39_02875 [QPQ11697.1]
GH37
  I6F39_01245 [QPQ11394.1]
  I6F39_10890 [QPQ13167.1]
GH42
  I6F39_21445 [QPQ09997.1]
  I6F39_25170 [QPQ10682.1]
GH43
  I6F39_23235 [QPQ10327.1]
GH43+CBM91
  I6F39_15775 [QPQ08956.1]
  I6F39_06530 [QPQ12372.1]
  I6F39_03065 [QPQ11732.1]
GH53
  I6F39_21450 [QPQ09998.1]
GH63
  I6F39_03130 (YgjK) [QPQ11744.1]
GH77
  I6F39_01755 (MalQ) [QPQ11490.1]
GH78
  I6F39_14655 [QPQ08751.1]
GH91
  I6F39_27200 [QPQ11048.1]
GH102
  I6F39_05430 (MltA) [QPQ12170.1]
GH103
  I6F39_06145 (MltB) [QPQ12307.1]
GH105
  I6F39_10370 [QPQ13071.1]
  I6F39_07335 [QPQ12518.1]
GH108
  I6F39_18980 [QPQ09544.1]
  I6F39_16215 [QPQ09031.1]
  I6F39_15560 [QPQ08917.1]
  I6F39_12705 [QPQ13499.1]
  I6F39_23770 [QPQ10430.1]
GH127
  I6F39_00825 [QPQ11314.1]
GH186
  I6F39_17385 (MdoG) [QPQ09251.1]
  I6F39_14965 [QPQ08809.1]
GHnc
  I6F39_15900 [QPQ08977.1]
  I6F39_18845 (fragment) [QPQ09519.1]
  I6F39_00910 [QPQ11330.1]
  I6F39_29550 (fragment) [QPQ14115.1]
  I6F39_07205 [QPQ12494.1]
  I6F39_03650 [QPQ11845.1]
  I6F39_17215 (YceG) [QPQ09220.1]
GT2
  I6F39_17380 (MdoH) [QPQ09250.1]
  I6F39_09580 [QPQ12932.1]
  I6F39_01165 (BcsA) [QPQ11379.1]
  I6F39_00710 [QPQ11293.1]
  I6F39_09515 [QPQ12919.1]
  I6F39_01105 (BcsA) [QPQ11368.1]
  I6F39_01450 (ArnC) [QPQ11432.1]
  I6F39_10135 [QPQ13032.1]
  I6F39_22490 [QPQ10194.1]
  I6F39_00645 [QPQ11280.1]
  I6F39_00635 [QPQ11278.1]
  I6F39_09570 [QPQ12930.1]
GT4
  I6F39_18195 [QPQ09394.1]
  I6F39_22500 [QPQ10196.1]
  I6F39_09480 [QPQ12912.1]
  I6F39_09575 [QPQ12931.1]
  I6F39_00655 [QPQ11282.1]
  I6F39_09490 [QPQ12914.1]
  I6F39_09485 [QPQ12913.1]
  I6F39_00650 [QPQ11281.1]
  I6F39_22495 [QPQ10195.1]
GT4+GT2
  I6F39_25620 [QPQ10768.1]
GT5
  I6F39_01715 (GlgA) [QPQ11482.1]
GT9
  I6F39_16715 [QPQ09127.1]
  I6F39_00685 (RfaC) [QPQ11288.1]
  I6F39_00660 (RfaQ) [QPQ11283.1]
  I6F39_00690 (RfaF) [QPQ11289.1]
  I6F39_00670 [QPQ11285.1]
GT19
  I6F39_22795 (LpxB) [QPQ10244.1]
GT20
  I6F39_10355 (OtsA) [QPQ13068.1]
GT26
  I6F39_26725 (RffM) [QPQ10966.1]
GT28
  I6F39_23335 (MurG) [QPQ10347.1]
GT30
  I6F39_00640 (WaaA) [QPQ11279.1]
GT35
  I6F39_01720 (GlgP) [QPQ11483.1]
  I6F39_01750 (MalP) [QPQ11489.1]
GT51
  I6F39_02550 (MtgA) [QPQ11636.1]
  I6F39_07090 (PbpC) [QPQ12472.1]
  I6F39_01790 (MrcA) [QPQ11497.1]
  I6F39_22955 (MrcB) [QPQ10275.1]
GT56
  I6F39_26735 [QPQ10968.1]
GT73
  I6F39_00680 [QPQ11287.1]
GT83
  I6F39_01465 (ArnT) [QPQ11435.1]
GT111+GT8
  I6F39_09560 [QPQ12928.1]
GT119
  I6F39_23340 (FtsW) [QPQ10348.1]
  I6F39_20295 (MrdB) [QPQ09782.1]
GT120
  I6F39_26730 (WzyE) [QPQ10967.1]
GT121
  I6F39_00675 [QPQ11286.1]
PL2
  I6F39_17730 [QPQ09313.1]
PL9
  I6F39_27655 [QPQ11131.1]
PL17
  I6F39_10745 [QPQ13145.1]
PL22
  I6F39_05020 [QPQ13793.1]
  I6F39_04985 [QPQ12088.1]
PL38
  I6F39_10775 [QPQ13150.1]
  I6F39_10750 [QPQ13146.1]
CE4
  I6F39_17790 (PuuE) [QPQ09323.1]
CE8
  I6F39_19605 [QPQ09661.1]
  I6F39_14820 [QPQ08782.1]
CE9
  I6F39_20135 (NagA) [QPQ09757.1]
  I6F39_02890 (NagA) [QPQ11700.1]
CE11
  I6F39_23305 (LpxC) [QPQ10341.1]
  I6F39_03840 (LpxC) [QPQ11875.1]
AA10+CBM73
  I6F39_24960 (GbpA) [QPQ10640.1]
CBM34+GH13
  I6F39_21880 (MalZ) [QPQ13965.1]
CBM41+CBM48+GH13
  I6F39_22975 (PulA) [QPQ10279.1]
CBM48+GH13
  I6F39_14155 (TreZ) [QPQ08655.1]
  I6F39_14145 (GlgX) [QPQ08653.1]
  I6F39_01705 (GlgX) [QPQ11480.1]
  I6F39_01700 (GlgB) [QPQ11479.1]
CBM50
  I6F39_05710 (NlpD) [QPQ12225.1]
  I6F39_24665 [QPQ10587.1]
  I6F39_13950 (LysM) [QPQ13727.1]
  I6F39_04650 [QPQ12026.1]
  I6F39_10460 (MepM) [QPQ13089.1]

This is Klebsiella michiganensis 7525.